Cell wall organisation > cell wall proteins > hydroxyproline-rich glycoprotein activities > extensin activities > extensin glycosylation > hydroxyproline beta-1,4-arabinosyltransferase (HPAT)
Lotus japonicus, MapMan bin assignment (MapMan store resource 543)

Identifier: 21.4.1.3.3.2
Parent bin: Cell wall organisation > cell wall proteins > hydroxyproline-rich glycoprotein activities > extensin activities > extensin glycosylation

Genes assigned to this bin (3):
- lotjagi3g1v0317500
- lotjagi1g1v0050300
- lotjagi5g1v0057500
